GSC: predicted functional interactions
Reactome functional interaction network. Organism: Homo sapiens.

GSC has a predicted functional interaction (classifier score) with TBX3 (0.91), ZFHX4 (0.91).